4-aminobutanoate degradation in Drosophila guanche

Class: Amino-acid degradation. Proteins placed by automatic annotation (unreviewed entries).

Member: succinate-semialdehyde dehydrogenase (NAD(+)) (EC 1.2.1.24); succinate-semialdehyde dehydrogenase [NAD(P)(+)] (EC 1.2.1.16). Genes: DGUA_6G018433 (A0A3B0JMW3)
  succinate semialdehyde + NAD(+) + H2O = succinate + NADH + 2 H(+) [RHEA:13217]
